One subsystem of EMBL GEMs Methylobacillus rhizosphaerae Ca 68, a genome-scale metabolic model of Methylobacillus rhizosphaerae Ca 68: 13 reactions and 14 genes.
The model file names no subsystems; reactions are grouped by the subsystem or pathway that their identifiers have in BiGG, VMH, KEGG or MetaCyc, so a group may be only a fragment of its pathway.

1. Aspartate-semialdehyde dehydrogenase, EC 1.2.1.11
   L-Aspartate 4-semialdehyde + NADP+ + Phosphate <=> 4-Phospho-L-aspartate + H+ + NADPH  (cytosol)
   Genes: WP_089374746.1

2. Aspartate kinase, EC 2.7.2.4
   L-Aspartate + ATP <=> 4-Phospho-L-aspartate + ADP  (cytosol)
   Genes: WP_089376335.1

3. L-allo-threonine dehydrogenase, EC 1.1.1.381
   L-Allo-threonine + NADP+ <=> L-2-Amino-3-oxobutanoate + H+ + NADPH  (cytosol)
   Genes: WP_089376284.1

4. Dihydrodipicolinate synthase
   L-Aspartate 4-semialdehyde + Pyruvate => 2,3-Dihydrodipicolinate + H+ + 2 H2O  (cytosol)
   Genes: WP_089375087.1 or WP_089375660.1

5. Dihydrodipicolinate reductase (NADPH), EC 1.3.1.26
   2,3-Dihydrodipicolinate + H+ + NADPH => NADP+ + 2,3,4,5-Tetrahydrodipicolinate  (cytosol)
   Genes: WP_089376005.1

6. Tetrahydrodipicolinate succinylase, EC 2.3.1.117
   H2O + Succinyl-CoA + 2,3,4,5-Tetrahydrodipicolinate => CoA + N-Succinyl-2-L-amino-6-oxoheptanedioate  (cytosol)
   Genes: WP_089376152.1

7. Succinyldiaminopimelate transaminase, EC 2.6.1.17
   2-Oxoglutarate + N-Succinyl-LL-2,6-diaminoheptanedioate <=> L-Glutamate + N-Succinyl-2-L-amino-6-oxoheptanedioate  (cytosol)
   Genes: WP_089374855.1

8. Homoserine kinase, EC 2.7.1.39
   ATP + L-Homoserine => ADP + H+ + O-Phospho-L-homoserine  (cytosol)
   Genes: WP_089375761.1

9. Threonine synthase, EC 4.2.3.1
   H2O + O-Phospho-L-homoserine => Phosphate + L-Threonine  (cytosol)
   Genes: WP_089375032.1

10. Succinyl-diaminopimelate desuccinylase, EC 3.5.1.18
   H2O + N-Succinyl-LL-2,6-diaminoheptanedioate => LL-2,6-Diaminoheptanedioate + Succinate  (cytosol)
   Genes: WP_089376150.1

11. Diaminopimelate epimerase, EC 5.1.1.7
   LL-2,6-Diaminoheptanedioate <=> Meso-2,6-Diaminoheptanedioate  (cytosol)
   Genes: WP_089375390.1

12. Diaminopimelate decarboxylase, EC 4.1.1.20
   Meso-2,6-Diaminoheptanedioate + H+ => CO2 + L-Lysine  (cytosol)
   Genes: WP_089374333.1

13. Lysine decarboxylase, EC 4.1.1.18
   H+ + L-Lysine => 1,5-Diaminopentane + CO2  (cytosol)
   Genes: WP_089375024.1

Subsystem: Threonine and Lysine Metabolism